Organism: Zunongwangia profunda SM-A87. Proteins placed by automatic annotation (unreviewed entries).

Sub-pathway: chorismate from D-erythrose 4-phosphate and phosphoenolpyruvate
Step 3 of 7: 3-dehydroquinate dehydratase (EC 4.2.1.10). Genes: aroQ (ZPR_1872, D5B9B2)
  3-dehydroquinate = 3-dehydroshikimate + H2O [RHEA:21096]
Step 5 of 7: shikimate kinase (EC 2.7.1.71). Genes: aroK (ZPR_0887, D5BH60)
  shikimate + ATP = 3-phosphoshikimate + ADP + H(+) [RHEA:13121]
Step 6 of 7: 3-phosphoshikimate 1-carboxyvinyltransferase (EC 2.5.1.19). Genes: aroA (ZPR_3517, D5BJY4)
  3-phosphoshikimate + phosphoenolpyruvate = 5-O-(1-carboxyvinyl)-3-phosphoshikimate + phosphate [RHEA:21256]
Step 7 of 7: chorismate synthase (EC 4.2.3.5). Genes: aroC (ZPR_2710, D5BFD4)
  5-O-(1-carboxyvinyl)-3-phosphoshikimate = chorismate + phosphate [RHEA:21020]

Pathway: chorismate biosynthesis (metabolic intermediate biosynthesis) in Zunongwangia profunda SM-A87.
